One subsystem of EMBL GEMs Rhodothermus profundi DSM 22212, a genome-scale metabolic model of Rhodothermus profundi DSM 22212: 50 reactions and 30 genes.
The model file names no subsystems; reactions are grouped by the subsystem or pathway that their identifiers have in BiGG, VMH, KEGG or MetaCyc, so a group may be only a fragment of its pathway.

1. 2 Phosphoglycolate transport inout via proton symport
   H+ [extracellular space] + 2-Phosphoglycolate [extracellular space] <=> 2-Phosphoglycolate [cytosol] + H+ [cytosol]

2. Adenosine transport in via proton symport
   Adenosine [extracellular space] + H+ [extracellular space] => Adenosine [cytosol] + H+ [cytosol]
   Genes: WP_072715685.1

3. L aspartate reversible transport via proton symport
   L-Aspartate [extracellular space] + H+ [extracellular space] <=> L-Aspartate [cytosol] + H+ [cytosol]
   Genes: WP_072716157.1

4. Cadmium transport out via ABC system, EC 3.6.3.46
   ATP [cytosol] + Cadmium [cytosol] + H2O [cytosol] => ADP [cytosol] + H+ [cytosol] + Phosphate [cytosol] + Cadmium [extracellular space]
   Genes: WP_072715467.1 or WP_072715933.1

5. Citrate transport in via Ni complex
   Citrate [extracellular space] + H+ [extracellular space] + Nickel [extracellular space] => Citrate [cytosol] + H+ [cytosol] + Nickel [cytosol]

6. Cobalt (Co+2) transport via diffusion (extracellular to cytoplasm)
   Co2+ [cytosol] <=> Co2+ [extracellular space]
   Genes: WP_072713965.1

7. Copper export via ATPase, EC 3.6.3.4
   ATP [cytosol] + Cu2+ [cytosol] + H2O [cytosol] => ADP [cytosol] + H+ [cytosol] + Phosphate [cytosol] + Cu2+ [extracellular space]
   Genes: WP_072714555.1 or WP_072715925.1

8. Cytidine transport in via proton symport
   Cytidine [extracellular space] + H+ [extracellular space] => Cytidine [cytosol] + H+ [cytosol]
   Genes: WP_072715685.1

9. D-alanine transport via proton symport
   D-Alanine [extracellular space] + H+ [extracellular space] <=> D-Alanine [cytosol] + H+ [cytosol]
   Genes: WP_072715751.1

10. Dihydroxyacetone transport via facilitated diffusion
   Dihydroxyacetone [extracellular space] <=> Dihydroxyacetone [cytosol]

11. D-serine transport via proton symport
   H+ [extracellular space] + D-Serine [extracellular space] <=> H+ [cytosol] + D-Serine [cytosol]
   Genes: WP_072715751.1

12. Iron (II) transport via ABC system
   ATP [cytosol] + H2O [cytosol] + Fe2+ [extracellular space] => ADP [cytosol] + Fe2+ [cytosol] + H+ [cytosol] + Phosphate [cytosol]
   Genes: WP_072715329.1 or (WP_072715328.1 and WP_072715329.1)

13. Folate transport via proton simport
   H+ [extracellular space] + Folate [extracellular space] <=> H+ [cytosol] + Folate [cytosol]

14. Formate transport via diffusion
   Formate [cytosol] => Formate [extracellular space]

15. D-fructose transport via PEP:Pyr PTS
   Phosphoenolpyruvate [cytosol] + D-Fructose [extracellular space] => D-Fructose 1-phosphate [cytosol] + Pyruvate [cytosol]
   Genes: WP_084660586.1 or (WP_072714282.1 and WP_072714283.1 and WP_084660586.1)

16. D galactose transport in via proton symport
   D-Galactose [extracellular space] + H+ [extracellular space] => D-Galactose [cytosol] + H+ [cytosol]
   Genes: WP_072714299.1

17. Galactitol transport via PEP:Pyr PTS
   Phosphoenolpyruvate [cytosol] + Galactitol [extracellular space] => Galactitol 1-phosphate [cytosol] + Pyruvate [cytosol]

18. D-galacturonate transport via proton symport, reversible
   D-Galacturonate [extracellular space] + H+ [extracellular space] <=> D-Galacturonate [cytosol] + H+ [cytosol]

19. Glucan transport via ATP transporter
   ATP [cytosol] + H2O [cytosol] + Beta-1,3/1,4-glucan (Barley, n=6, Glc beta1->3,4 Glc) [extracellular space] => ADP [cytosol] + H+ [cytosol] + Phosphate [cytosol] + Beta-1,3/1,4-glucan (Barley, n=6, Glc beta1->3,4 Glc) [cytosol]

20. Glucan transport via ATP transporter
   ATP [cytosol] + H2O [cytosol] + Beta-1,3/1,4-glucan (Barley, n=4, Glc beta1->3,4 Glc) [extracellular space] => ADP [cytosol] + H+ [cytosol] + Phosphate [cytosol] + Beta-1,3/1,4-glucan (Barley, n=4, Glc beta1->3,4 Glc) [cytosol]

21. L glutamate transport via proton symport  reversible
   L-Glutamate [extracellular space] + H+ [extracellular space] <=> L-Glutamate [cytosol] + H+ [cytosol]
   Genes: WP_072716157.1

22. Na+/glutamate symport
   L-Glutamate [extracellular space] + Sodium [extracellular space] => L-Glutamate [cytosol] + Sodium [cytosol]
   Genes: WP_072716157.1

23. Hexadecanoate transport via proton symport
   H+ [periplasm] + Hexadecanoate (n-C16:0) [periplasm] => H+ [cytosol] + Hexadecanoate (n-C16:0) [cytosol]
   Genes: WP_072715045.1

24. Mercury transport
   Hg2+ [extracellular space] <=> Hg2+ [cytosol]
   Genes: WP_072715926.1

25. Indoleacetaldehyde transport  extracellular
   Indole 3 acetaldehyde [cytosol] <=> Indole 3 acetaldehyde [extracellular space]

26. Inositol transport in via proton symport
   H+ [extracellular space] + Myo-Inositol [extracellular space] <=> H+ [cytosol] + Myo-Inositol [cytosol]

27. Potassium transport via uniport (facilitated diffusion)
   Potassium [extracellular space] => Potassium [cytosol]
   Genes: WP_072716025.1

28. Laminoribiose transport via ABC-transporter
   ATP [cytosol] + H2O [cytosol] + Laminaribiose [extracellular space] => ADP [cytosol] + H+ [cytosol] + Phosphate [cytosol] + Laminaribiose [cytosol]

29. Malate HNa lactate antiporter
   L-Lactate [cytosol] + Sodium [cytosol] + 2 H+ [extracellular space] + L-Malate [extracellular space] => 2 H+ [cytosol] + L-Malate [cytosol] + L-Lactate [extracellular space] + Sodium [extracellular space]
   Genes: WP_072716194.1

30. MALTHPabc
   ATP [cytosol] + H2O [cytosol] + Maltoheptaose [extracellular space] => ADP [cytosol] + H+ [cytosol] + Maltoheptaose [cytosol] + Phosphate [cytosol]

31. Maltohexaose transport via ABC system
   ATP [cytosol] + H2O [cytosol] + Maltohexaose [extracellular space] => ADP [cytosol] + H+ [cytosol] + Maltohexaose [cytosol] + Phosphate [cytosol]

32. D-mannose transport via PEP:Pyr PTS
   Phosphoenolpyruvate [cytosol] + D-Mannose [extracellular space] => D-Mannose 6-phosphate [cytosol] + Pyruvate [cytosol]
   Genes: WP_072714282.1 and WP_072714283.1 and WP_084660586.1

33. Magnesium transport in/out via permease (no H+)
   Magnesium [extracellular space] => Magnesium [cytosol]
   Genes: WP_072713965.1 or WP_072714893.1

34. Manganese transport via ABC system, EC 3.6.3.35
   ATP [cytosol] + H2O [cytosol] + Mn2+ [extracellular space] => ADP [cytosol] + H+ [cytosol] + Mn2+ [cytosol] + Phosphate [cytosol]
   Genes: WP_072714954.1 and WP_072714955.1 and WP_072714956.1 and WP_072714957.1

35. Manganese transport in via proton symport
   H+ [extracellular space] + Mn2+ [extracellular space] => H+ [cytosol] + Mn2+ [cytosol]
   Genes: WP_072716129.1

36. Sodium proton antiporter (H:NA is 2)
   Sodium [cytosol] + 2 H+ [extracellular space] => 2 H+ [cytosol] + Sodium [extracellular space]
   Genes: WP_072714730.1

37. Nitrate transport in via nitrite antiport
   Nitrite [cytosol] + Nitrate [extracellular space] => Nitrate [cytosol] + Nitrite [extracellular space]
   Genes: WP_072715323.1

38. O-antigen unit (O5) translocase
   H+ [periplasm] + Undecaprenyl diphosphate galactose-rhamnose-mannose-abequose-acetyl [cytosol] => H+ [cytosol] + Undecaprenyl diphosphate galactose-rhamnose-mannose-abequose-acetyl [periplasm]

39. O-antigen unit (O5) translocase
   Undecaprenyl diphosphate galactose-rhamnose-mannose-abequose-acetyl [periplasm] => Undecaprenyl diphosphate galactose-rhamnose-mannose-abequose-acetyl [extracellular space]

40. Pdima translocase
   Phthiocerol dimycocerosate A (Mtb) [cytosol] => Phthiocerol dimycocerosate A (Mtb) [extracellular space]

41. Phosphate transport via ABC system, EC 3.6.3.27
   ATP [cytosol] + H2O [cytosol] + Phosphate [extracellular space] => ADP [cytosol] + H+ [cytosol] + 2 Phosphate [cytosol]
   Genes: WP_084660593.1

42. Inorganic diphosphatase (sodium translocation)
   H2O [cytosol] + Sodium [cytosol] + Diphosphate [cytosol] => H+ [cytosol] + 2 Phosphate [cytosol] + Sodium [extracellular space]
   Genes: WP_072714835.1

43. Sulfur diffusion
   Sulfur [extracellular space] <=> Sulfur [cytosol]
   Genes: none (spontaneous)

44. Sulfate transport via ABC system, EC 3.6.3.25
   ATP [cytosol] + H2O [cytosol] + Sulfate [extracellular space] => ADP [cytosol] + H+ [cytosol] + Phosphate [cytosol] + Sulfate [cytosol]
   Genes: WP_072714912.1

45. Tartrate/succinate antiporter
   Succinate [cytosol] + L-tartrate [extracellular space] <=> L-tartrate [cytosol] + Succinate [extracellular space]
   Genes: WP_072713994.1

46. Thymidine transport in via proton symport
   H+ [extracellular space] + Thymidine [extracellular space] => H+ [cytosol] + Thymidine [cytosol]
   Genes: WP_072715685.1

47. Thiosulfate transport via ABC system, EC 3.6.3.25
   ATP [cytosol] + H2O [cytosol] + Thiosulfate [extracellular space] => ADP [cytosol] + H+ [cytosol] + Phosphate [cytosol] + Thiosulfate [cytosol]
   Genes: WP_072714912.1

48. Urate permease
   H+ [extracellular space] + Urate [extracellular space] <=> H+ [cytosol] + Urate [cytosol]

49. Xylotriose ABC transport
   ATP [cytosol] + H2O [cytosol] + Xylotriose [extracellular space] => ADP [cytosol] + H+ [cytosol] + Phosphate [cytosol] + Xylotriose [cytosol]

50. Xylobiose ABC transport
   ATP [cytosol] + H2O [cytosol] + Xylobiose [extracellular space] => ADP [cytosol] + H+ [cytosol] + Phosphate [cytosol] + Xylobiose [cytosol]

Subsystem: Transport